Bardet-Biedl Syndrome 2/6, Digenic
Mus musculus, Rat Genome Database disease ontology annotations

Identifier: DOID:9000726
Parent terms: is a Bardet-Biedl syndrome 2; is a Bardet-Biedl syndrome 6
Evidence codes: ISO sequence orthology

Genes annotated directly (2):
- Bbs2 (Bardet-Biedl syndrome 2): ISO from ClinVar PMID:11285252
- Mkks (McKusick-Kaufman syndrome): ISO from ClinVar
